Galactose metabolism - Telmatherina bonti
KEGG pathway tbt00052
Organism: Telmatherina bonti
Derived from the reference map by orthology, which does not show that the pathway is active here.
Only part of this genome's gene assignments is listed here.
Class: Metabolism > Carbohydrate metabolism

## Reactions
UDP-alpha-D-galactose <=> UDP-glucose. UDP-glucose <=> UDP-alpha-D-galactose (R00291, EC 5.1.3.2). Catalysed by UDP-glucose 4-epimerase: gale (306772783).
alpha-D-Glucose <=> alpha-D-Glucose 6-phosphate. ATP + alpha-D-Glucose <=> ADP + alpha-D-Glucose 6-phosphate (R01786, EC 2.7.1.1). Catalysed by hexokinase: hk1 (306759060), LOC306761348 (306761348), hk2 (306764857), LOC306772194 (306772194), LOC306774634 (306774634).
alpha-D-Glucose 6-phosphate <=> alpha-D-Glucose. alpha-D-Glucose 6-phosphate + H2O <=> alpha-D-Glucose + Orthophosphate (R01788, EC 3.1.3.9). Catalysed by glucose-6-phosphatase: LOC306766082 (306766082), g6pc1a.2 (306771849), g6pc1a.1 (306771850), g6pc3 (306771927).
alpha-D-Galactosyl-(1->3)-1D-myo-inositol <=> D-Galactose + myo-Inositol. alpha-D-Galactosyl-(1->3)-1D-myo-inositol + H2O <=> myo-Inositol + D-Galactose (R01194, EC 3.2.1.22). Catalysed by alpha-galactosidase: gla (306763540).
Raffinose => Sucrose. Raffinose + H2O <=> D-Galactose + Sucrose (R01103, EC 3.2.1.22). Catalysed by alpha-galactosidase: gla.
Melibiose => D-Galactose + D-Glucose. Melibiose + H2O <=> D-Galactose + D-Glucose (R01101, EC 3.2.1.22). Catalysed by alpha-galactosidase: gla.
Stachyose => D-Galactose + Raffinose. Stachyose + H2O <=> Raffinose + D-Galactose (R03634, EC 3.2.1.22). Catalysed by alpha-galactosidase: gla.
D-Gal alpha 1->6D-Gal alpha 1->6D-Glucose => Melibiose + D-Galactose. D-Gal alpha 1->6D-Gal alpha 1->6D-Glucose + H2O <=> D-Galactose + Melibiose (R05549, EC 3.2.1.22). Catalysed by alpha-galactosidase: gla.
D-Glucose 1-phosphate <=> alpha-D-Glucose 6-phosphate (R00959, EC 5.4.2.2). Catalysed by phosphoglucomutase: LOC306758717 (306758717), pgm1 (306759709).
3-beta-D-Galactosyl-sn-glycerol <=> Glycerol + D-Galactose. 3-beta-D-Galactosyl-sn-glycerol + H2O <=> D-Galactose + Glycerol (R01104, EC 3.2.1.22). Catalysed by alpha-galactosidase: gla.
Epimelibiose <=> D-Mannose + D-Galactose. Epimelibiose + H2O <=> D-Mannose + D-Galactose (R01329, EC 3.2.1.22). Catalysed by alpha-galactosidase: gla.
Melibiitol <=> D-Sorbitol + D-Galactose. Melibiitol + H2O <=> D-Sorbitol + D-Galactose (R02926, EC 3.2.1.22). Catalysed by alpha-galactosidase: gla.
